A KEGG organism pathway
Organism: Dermacentor silvarum (Eukaryotes > Animals > other Arthropods > Chelicerates)
Projected from a reference pathway through KEGG orthologs, so not all of it need apply to this organism.

## Interactions and regulation (reference wiring, genes placed by orthology)
- 119436962 [COL4A]/119466602 [COL9A] activates mys.
- wb group (wb, LanA, LanB1, 119434728 [LAMC1], 119445925 [LAMC1]) activates mys.
- 119436962 [COL4A]/119466602 [COL9A] activates mys.
- wb group activates mys.
- 119448097 [FREM1_2] activates mys.
- wb group activates mys.
- Tsp activates mys.
- 119436962 [COL4A]/119466602 [COL9A] activates mys.
- 119436962 [COL4A]/119466602 [COL9A] activates the complex of 119442822 [ITGA9] + mys.
- wb group activates the complex of 119442822 [ITGA9] + mys.
- Tsp activates 119442818 [ITGAV].
- wb group activates 119456203 [SV2].
- 119436962 [COL4A]/119466602 [COL9A] activates mys.
- 119436962 [COL4A]/119466602 [COL9A] activates mys.
- wb group activates mys.
- 119436962 [COL4A]/119466602 [COL9A] activates 119442818 [ITGAV].
- wb group activates 119442818 [ITGAV].
- wb group activates Dg.
- 119430989 [AGRN] activates Dg.
- wb group activates mys.

## Genes
- 119436962: LOW QUALITY PROTEIN: collagen alpha-5(IV) chain-like [K06237]
- 119466602: LOW QUALITY PROTEIN: collagen alpha-1(IX) chain-like [K08131]
- wb (119431528): LOW QUALITY PROTEIN: laminin subunit alpha-1-like [K05637]
- LanA (119466105): LOW QUALITY PROTEIN: laminin subunit alpha-like [K06240]
- LanB1 (119465973): LOW QUALITY PROTEIN: laminin subunit beta-1-like [K06243]
- 119434728: laminin subunit gamma-1 [K05635]
- 119445925: LOW QUALITY PROTEIN: laminin subunit gamma-1-like [K05635]
- Tsp (119464570): LOW QUALITY PROTEIN: cartilage oligomeric matrix protein-like [K04659]
- 119448097: LOW QUALITY PROTEIN: FRAS1-related extracellular matrix protein 2-like [K23380]
- 119430989: agrin-like isoform X1 [K06254]
- 119442822: integrin alpha-9-like [K06585]
- 119442818: integrin alpha-5 isoform X1 [K06487]
- mys (119441848): integrin beta-PS [K05719]
- 119456203: LOW QUALITY PROTEIN: synaptic vesicle glycoprotein 2C-like [K06258]
- Dg (119461646): dystroglycan 1-like [K06265]

The pathway described above: ECM-receptor interaction - Dermacentor silvarum
KEGG pathway dsv04512
Class: Environmental Information Processing > Signaling molecules and interaction

The extracellular matrix (ECM) consists of a complex mixture of structural and functional macromolecules and serves an important role in tissue and organ morphogenesis and in the maintenance of cell and tissue structure and function. Specific interactions between cells and the ECM are mediated by transmembrane molecules, mainly integrins and perhaps also proteoglycans, CD36, or other cell-surface-associated components. These interactions lead to a direct or indirect control of cellular activities such as adhesion, migration, differentiation, proliferation, and apoptosis. In addition, integrins function as mechanoreceptors and provide a force-transmitting physical link between the ECM and the cytoskeleton. Integrins are a family of glycosylated, heterodimeric transmembrane adhesion receptors that consist of noncovalently bound alpha- and beta-subunits.
